Pathway: Nonribosomal peptide structures - Thermomicrobium roseum
KEGG pathway tro01054
Organism: Thermomicrobium roseum (Prokaryotes > Bacteria > Thermomicrobiota > Thermomicrobium)
Projected from a reference pathway through KEGG orthologs, so not all of it need apply to this organism.
Only part of this genome's gene assignments is listed here.
Class: Metabolism > Metabolism of terpenoids and polyketides

[Genes]
  murI (trd_1098): aspartate racemase [K01779; EC 5.1.1.13]
